Bacterial secretion system - Corynebacterium resistens
KEGG pathway crd03070
Organism: Corynebacterium resistens (Prokaryotes > Bacteria > Actinomycetota > Corynebacterium)
Genes are placed on KEGG's reference pathway by orthology. The organism may not use every step.
Class: Environmental Information Processing > Membrane transport

Gram-negative bacteria secrete a wide range of proteins whose functions include biogenesis of organelles, such as pilli and flagella, nutrient acquisition, virulence, and efflux of drugs and other toxins. Six distinct secretion systems have been shown to mediate protein export through the inner and outer membranes of Gram-negative bacteria. These pathways are highly conserved throughout the Gram-negative bacterial species. In Gram-positive bacteria, secreted proteins are commonly translocated across the single membrane by the Sec pathway or the two-arginine (Tat) pathway.

## Genes
secD (CRES_1132): preprotein translocase subunit [K03072]
secE (CRES_1892): preprotein translocase subunit [K03073]
secG (CRES_1079): protein-export membrane protein [K03075]
secY (CRES_1853): preprotein translocase subunit [K03076]
secN (CRES_1133): preprotein translocase subunit [K03210]
CRES_0500: putative membrane protein [K03217]
yidC (CRES_2180): preprotein translocase subunit [K03217]
secA2 (CRES_0987): protein translocase subunit [K03070; EC 7.4.2.8]
secA1 (CRES_1718): protein translocase subunit [K03070; EC 7.4.2.8]
ftsY (CRES_1289): signal recognition particle receptor [K03110]
srp (CRES_1287): signal recognition particle protein [K03106; EC 3.6.5.4]
tatB (CRES_1454): Sec-independent protein translocase protein [K03117]
tatC (CRES_1020): Sec-independent protein translocase protein [K03118]
